One subsystem of 1823756.4 (emmamglass/ProbioticsAndWomensHealth), a genome-scale metabolic model of Peptidiphaga gingivicola: 6 reactions and 1 gene.
The model file names no subsystems; reactions are grouped by the subsystem or pathway that their identifiers have in BiGG, VMH, KEGG or MetaCyc, so a group may be only a fragment of its pathway.
Identifiers like actt:DDD63_04920 are KEGG genes, often of other species, which seem to stand in for this genome's matching genes.

- 2-(2'-Methylthio)ethylmalate ⇌ 3-(2'-Methylthio)ethylmalate in the cytosol. 2-(2'-methylthio)ethylmalate hydroxymutase (EC 5.4.4.-), encoded by actt:DDD63_04920.
- 2-(7'-Methylthio)heptylmalate ⇌ 3-(7'-Methylthio)heptylmalate in the cytosol. 2-(3'-methylthio)heptylmalate hydroxymutase (EC 5.4.4.-), encoded by actt:DDD63_04920.
- 2-(4'-Methylthio)butylmalate ⇌ 3-(4'-Methylthio)butylmalate in the cytosol. 2-(3'-methylthio)butylmalate hydroxymutase (EC 5.4.4.-), encoded by actt:DDD63_04920.
- 2-(5'-Methylthio)pentylmalate ⇌ 3-(5'-Methylthio)pentylmalate in the cytosol. 2-(3'-methylthio)pentylmalate hydroxymutase (EC 5.4.4.-), encoded by actt:DDD63_04920.
- 2-(6'-Methylthio)hexylmalate ⇌ 3-(6'-Methylthio)hexylmalate in the cytosol. 2-(3'-methylthio)hexylmalate hydroxymutase (EC 5.4.4.-), encoded by actt:DDD63_04920.
- 2-(3'-Methylthio)propylmalate ⇌ 3-(3'-Methylthio)propylmalate in the cytosol. 2-(3'-methylthio)propylmalate hydroxymutase (EC 5.4.4.-), encoded by actt:DDD63_04920.

Subsystem: Glucosinolate biosynthesis